A KEGG organism pathway
Organism: Mycoplasmopsis columboralis (Prokaryotes > Bacteria > Mycoplasmatota > Mycoplasmopsis)
Derived from the reference map by orthology, which does not show that the pathway is active here.

## Reactions
  D-Tagatose 6-phosphate <=> D-Tagatose 1,6-bisphosphate. D-Tagatose 6-phosphate + ATP <=> D-Tagatose 1,6-bisphosphate + ADP (R03236, EC 2.7.1.11). Catalysed by 6-phosphofructokinase 1: pfkA (NCTC10179_00029).
  D-Tagatose 6-phosphate <=> D-Tagatose 1,6-bisphosphate. CTP + D-Tagatose 6-phosphate <=> CDP + D-Tagatose 1,6-bisphosphate (R03237, EC 2.7.1.11). Catalysed by 6-phosphofructokinase 1: pfkA.
  D-Tagatose 6-phosphate <=> D-Tagatose 1,6-bisphosphate. UTP + D-Tagatose 6-phosphate <=> UDP + D-Tagatose 1,6-bisphosphate (R03238, EC 2.7.1.11). Catalysed by 6-phosphofructokinase 1: pfkA.
  D-Tagatose 6-phosphate <=> D-Tagatose 1,6-bisphosphate. ITP + D-Tagatose 6-phosphate <=> IDP + D-Tagatose 1,6-bisphosphate (R03239, EC 2.7.1.11). Catalysed by 6-phosphofructokinase 1: pfkA.
  alpha-D-Glucose <=> alpha-D-Glucose 6-phosphate. ATP + alpha-D-Glucose <=> ADP + alpha-D-Glucose 6-phosphate (R01786, EC 2.7.1.2). Catalysed by glucokinase: glcK (NCTC10179_00591).
  Sucrose => D-Glucose + D-Fructose. Sucrose + H2O <=> D-Fructose + D-Glucose (R00801, EC 3.2.1.26). Catalysed by beta-fructofuranosidase: scrB (NCTC10179_00592).
  Raffinose => Melibiose. Raffinose + H2O <=> Melibiose + D-Fructose (R02410, EC 3.2.1.26). Catalysed by beta-fructofuranosidase: scrB.
  Stachyose => D-Gal alpha 1->6D-Gal alpha 1->6D-Glucose. Stachyose + H2O <=> D-Gal alpha 1->6D-Gal alpha 1->6D-Glucose + D-Fructose (R03635, EC 3.2.1.26). Catalysed by beta-fructofuranosidase: scrB.

Name of this pathway: Galactose metabolism - Mycoplasmopsis columboralis
KEGG pathway mcou00052
Class: Metabolism > Carbohydrate metabolism
